Organism: Durio zibethinus
Source: MapMan bin assignment (PLAZA 5.0)

Genes assigned to this bin (2):
- Duzib177G0548
- Duzib177G1053

MapMan bin: Protein modification > lipidation > glycophosphatidylinositol (GPI) anchor addition > GPI pre-assembly > mannosyltransferase-II (PIG-V)
Identifier: 18.3.4.1.4
Parent bin: Protein modification > lipidation > glycophosphatidylinositol (GPI) anchor addition > GPI pre-assembly
